Pentose phosphate pathway in Leptospira borgpetersenii serovar Hardjo bovis str L550
Subsystem of EMBL GEMs Leptospira borgpetersenii serovar Hardjo bovis str L550, a genome-scale metabolic model of Leptospira borgpetersenii serovar Hardjo bovis str L550. It holds 6 reactions and 6 genes.
The model file names no subsystems; reactions are grouped by the subsystem or pathway that their identifiers have in BiGG, VMH, KEGG or MetaCyc, so a group may be only a fragment of its pathway.

1. Glucose 6 phosphate isomerase (G6PI), EC 5.3.1.9
   D-Glucose 6-phosphate <-> Beta D glucose 6 phosphate  (cytosol)
   Genes: WP_011670835.1

2. Ribose-5-phosphate isomerase (RPI), EC 5.3.1.6
   Alpha-D-Ribose 5-phosphate <-> D-Ribulose 5-phosphate  (cytosol)
   Genes: WP_002727586.1

3. Ribulose 5-phosphate 3-epimerase (RPE), EC 5.1.3.1
   D-Ribulose 5-phosphate <-> D-Xylulose 5-phosphate  (cytosol)
   Genes: WP_011670258.1

4. Transketolase (TKT1), EC 2.2.1.1
   Alpha-D-Ribose 5-phosphate + D-Xylulose 5-phosphate <-> Glyceraldehyde 3-phosphate + Sedoheptulose 7-phosphate  (cytosol)
   Genes: WP_011669455.1 and WP_011670400.1

5. Transaldolase (TALA), EC 2.2.1.2
   Glyceraldehyde 3-phosphate + Sedoheptulose 7-phosphate <-> D-Erythrose 4-phosphate + D-Fructose 6-phosphate  (cytosol)
   Genes: WP_002633037.1

6. Transketolase (TKT2), EC 2.2.1.1
   D-Erythrose 4-phosphate + D-Xylulose 5-phosphate <-> D-Fructose 6-phosphate + Glyceraldehyde 3-phosphate  (cytosol)
   Genes: WP_011669455.1 and WP_011670400.1

Genes: WP_011670835.1, WP_011670258.1, WP_002727586.1, WP_002633037.1, WP_011669455.1, WP_011670400.1